Glycogen biosynthesis in Pedobacter cryoconitis

Class: Glycan biosynthesis. Proteins placed by automatic annotation (unreviewed entries).

Member: starch synthase (EC 2.4.1.21). Genes: glgA (AY601_0225, A0A127V7H6)
  [(1->4)-alpha-D-glucosyl](n) + ADP-alpha-D-glucose = [(1->4)-alpha-D-glucosyl](n+1) + ADP + H(+) [RHEA:18189]
Other members. Genes: glgB (AY601_0045, A0A127V7R1)
